AGORA2 Microbacterium gubbeenense DSM 15944: Inositol phosphate metabolism
Organism: Microbacterium gubbeenense DSM 15944
5 reactions and 4 genes.
Reactions are grouped by the subsystem they have in other AGORA2 strains.

1. Myo-Inositol 1-Phosphatase (MI1PP), EC 3.1.3.25
   H2O + 1D-myo-inositol 1-phosphate(2-) => myo-inositol + phosphate  (cytoplasm)
   Genes: g.207197.CDS.1127
   Rhea 27673; KEGG R01185; MetaNetX MNXR101570

2. inositol 2 dehydrogenase (INS2D), EC 1.1.1.18
   myo-inositol + NAD+ => 2-Inosose + H+ + NADH  (cytoplasm)
   Genes: g.207197.CDS.2139 or g.207197.CDS.593
   MetaNetX MNXR3109

3. 2-Inosose dehydratase (2INSD), EC 4.2.1.44
   2-Inosose => D-2,3-Diketo 4-deoxy-epi-inositol + H2O  (cytoplasm)
   Genes: g.207197.CDS.2517
   MetaNetX MNXR73960

4. Myo-Inositol 3-Phosphatase (MI3PP), EC 3.1.3.25
   H2O + 1D-myo-inositol 3-phosphate(2-) => myo-inositol + phosphate  (cytoplasm)
   Genes: g.207197.CDS.1127
   Rhea 30742; KEGG R01187; MetaNetX MNXR101574

5. Myo-Inositol 4-Phosphatase (MI4PP), EC 3.1.3.25
   H2O + 1D-myo-inositol 4-phosphate(2-) => myo-inositol + phosphate  (cytoplasm)
   Genes: g.207197.CDS.1127
   Rhea 30738; KEGG R01186; MetaNetX MNXR101579